DUMP biosynthesis in Glaciecola punicea ACAM 611

Class: Pyrimidine metabolism. Proteins placed by automatic annotation (unreviewed entries).

Sub-pathway: dUMP from dCTP (dUTP route)
Step 1 of 2: dCTP deaminase (EC 3.5.4.13). Genes: dcd (GPUN_1136, H5TAD8)
  dCTP + H2O + H(+) = dUTP + NH4(+) [RHEA:22680]
